Glycerophospholipid metabolism in Micromonospora costi

Class: Membrane lipid metabolism. Proteins placed by automatic annotation (unreviewed entries).

Member: glycerol-3-phosphate dehydrogenase [NAD(P)(+)] (EC 1.1.1.94); glycerol-3-phosphate dehydrogenase (NAD(+)) (EC 1.1.1.8). Genes: gpsA (D7193_05180, A0A3B0AC87)
  sn-glycerol 3-phosphate + NAD(+) = dihydroxyacetone phosphate + NADH + H(+) [RHEA:11092]
  sn-glycerol 3-phosphate + NADP(+) = dihydroxyacetone phosphate + NADPH + H(+) [RHEA:11096]
